L-histidine biosynthesis in Actinoplanes awajinensis subsp. mycoplanecinus

Class: Amino-acid biosynthesis. Proteins placed by automatic annotation (unreviewed entries).

Sub-pathway: L-histidine from 5-phospho-alpha-D-ribose 1-diphosphate
Step 1 of 9: ATP phosphoribosyltransferase (EC 2.4.2.17). Genes: hisG (ADL15_26225, A0A117MQB1)
  1-(5-phospho-beta-D-ribosyl)-ATP + diphosphate = 5-phospho-alpha-D-ribose 1-diphosphate + ATP [RHEA:18473]
Step 2 of 9: phosphoribosyl-ATP diphosphatase (EC 3.6.1.31). Genes: hisE (ADL15_26220, A0A101JN19)
  1-(5-phospho-beta-D-ribosyl)-ATP + H2O = 1-(5-phospho-beta-D-ribosyl)-5'-AMP + diphosphate + H(+) [RHEA:22828]
Step 3 of 9: phosphoribosyl-AMP cyclohydrolase (EC 3.5.4.19); phosphoribosyl-ATP diphosphatase (EC 3.6.1.31). Genes: hisI (ADL15_42010, A0A101JDK2)
  1-(5-phospho-beta-D-ribosyl)-5'-AMP + H2O = 1-(5-phospho-beta-D-ribosyl)-5-[(5-phospho-beta-D-ribosylamino)methylideneamino]imidazole-4-carboxamide [RHEA:20049]
  1-(5-phospho-beta-D-ribosyl)-ATP + H2O = 1-(5-phospho-beta-D-ribosyl)-5'-AMP + diphosphate + H(+) [RHEA:22828]
Step 4 of 9: 1-(5-phosphoribosyl)-5-[(5-phosphoribosylamino)methylideneamino]imidazole-4-carboxamide isomerase (EC 5.3.1.16). Genes: hisA (ADL15_42085, A0A101JDM3)
  1-(5-phospho-beta-D-ribosyl)-5-[(5-phospho-beta-D-ribosylamino)methylideneamino]imidazole-4-carboxamide = 5-[(5-phospho-1-deoxy-D-ribulos-1-ylimino)methylamino]-1-(5-phospho-beta-D-ribosyl)imidazole-4-carboxamide [RHEA:15469]
Step 5 of 9: imidazole glycerol-phosphate synthase (EC 4.3.2.10). Genes: hisF (ADL15_42080, A0A117MM33)
  5-[(5-phospho-1-deoxy-D-ribulos-1-ylimino)methylamino]-1-(5-phospho-beta-D-ribosyl)imidazole-4-carboxamide + L-glutamine = D-erythro-1-(imidazol-4-yl)glycerol 3-phosphate + 5-amino-1-(5-phospho-beta-D-ribosyl)imidazole-4-carboxamide + L-glutamate + H(+) [RHEA:24793]
Step 5 of 9: imidazole glycerol-phosphate synthase (EC 4.3.2.10); glutaminase (EC 3.5.1.2). Genes: hisH (ADL15_42095, A0A101JE15)
  5-[(5-phospho-1-deoxy-D-ribulos-1-ylimino)methylamino]-1-(5-phospho-beta-D-ribosyl)imidazole-4-carboxamide + L-glutamine = D-erythro-1-(imidazol-4-yl)glycerol 3-phosphate + 5-amino-1-(5-phospho-beta-D-ribosyl)imidazole-4-carboxamide + L-glutamate + H(+) [RHEA:24793]
  L-glutamine + H2O = L-glutamate + NH4(+) [RHEA:15889]
Step 6 of 9: imidazoleglycerol-phosphate dehydratase (EC 4.2.1.19). Genes: hisB (ADL15_42100, A0A101JDR8)
  D-erythro-1-(imidazol-4-yl)glycerol 3-phosphate = 3-(imidazol-4-yl)-2-oxopropyl phosphate + H2O [RHEA:11040]
Step 7 of 9: histidinol-phosphate transaminase (EC 2.6.1.9). Genes: hisC (ADL15_42105, A0A101JE95)
  L-histidinol phosphate + 2-oxoglutarate = 3-(imidazol-4-yl)-2-oxopropyl phosphate + L-glutamate [RHEA:23744]
Step 9 of 9: histidinol dehydrogenase (EC 1.1.1.23). Genes: hisD (ADL15_42110, A0A101JDP6)
  L-histidinol + 2 NAD(+) + H2O = L-histidine + 2 NADH + 3 H(+) [RHEA:20641]
